L-lysine biosynthesis via DAP pathway in Bythopirellula polymerisocia

Class: Amino-acid biosynthesis. Proteins placed by automatic annotation (unreviewed entries).

Sub-pathway: (S)-tetrahydrodipicolinate from L-aspartate
Step 1 of 4: aspartate kinase (EC 2.7.2.4). Genes: lysC (Pla144_18370, A0A5C6CYC3)
  L-aspartate + ATP = 4-phospho-L-aspartate + ADP [RHEA:23776]
Step 2 of 4: aspartate-semialdehyde dehydrogenase (EC 1.2.1.11). Genes: asd (Pla144_39410, A0A5C6CKW3)
  L-aspartate 4-semialdehyde + phosphate + NADP(+) = 4-phospho-L-aspartate + NADPH + H(+) [RHEA:24284]
Step 3 of 4: 4-hydroxy-tetrahydrodipicolinate synthase (EC 4.3.3.7). Genes: dapA (Pla144_42690, A0A5C6CEW3)
  L-aspartate 4-semialdehyde + pyruvate = (2S,4S)-4-hydroxy-2,3,4,5-tetrahydrodipicolinate + H2O + H(+) [RHEA:34171]
Step 4 of 4: 4-hydroxy-tetrahydrodipicolinate reductase (EC 1.17.1.8). Genes: dapB (Pla144_43780, A0A5C6CEQ7)
  (S)-2,3,4,5-tetrahydrodipicolinate + NADP(+) + H2O = (2S,4S)-4-hydroxy-2,3,4,5-tetrahydrodipicolinate + NADPH + H(+) [RHEA:35331]
  (S)-2,3,4,5-tetrahydrodipicolinate + NAD(+) + H2O = (2S,4S)-4-hydroxy-2,3,4,5-tetrahydrodipicolinate + NADH + H(+) [RHEA:35323]

Sub-pathway: L-lysine from DL-2,6-diaminopimelate
Step 1 of 1: diaminopimelate decarboxylase (EC 4.1.1.20). Genes: lysA_2 (Pla144_34070, A0A5C6CI87), lysA_1 (Pla144_12380, A0A5C6D3U0)
  meso-2,6-diaminopimelate + H(+) = L-lysine + CO2 [RHEA:15101]
